One subsystem of Gut microbiome atlas model msp_0507, a genome-scale metabolic model of unclassified Lachnospiraceae (metagenomic species pangenome msp_0507): 10 reactions.
The model file names no subsystems; reactions are grouped by the subsystem or pathway that their identifiers have in BiGG, VMH, KEGG or MetaCyc, so a group may be only a fragment of its pathway.

- NH3 + Doxifluridine → H2O + H+ + 5'-Deoxy-5-fluorocytidine in the cytosol. 5'-deoxy-5-fluorocytidine aminohydrolase (EC 3.5.4.5), no gene assigned.
- H2O + 2 H+ + 2-Fluoro-3-ureidopropionic acid → CO2 + NH3 + alpha-Fluoro-beta-alanine in the cytosol. alpha-fluoro-beta-ureidopropionic acid amidohydrolase (EC 3.5.1.6), no gene assigned.
- PRPP + 5-FU → PPi + 5-Fluorouridine monophosphate in the cytosol. 5-fluorouridine monophosphate:diphosphate (EC 2.4.2.10), no gene assigned.
- ATP + 5-Fluorouridine ⇌ ADP + 5-Fluorouridine monophosphate in the cytosol. ATP:5-fluorouridine 5'-phosphotransferase (EC 2.7.1.48), no gene assigned.
- PRPP + Mercaptopurine ⇌ PPi + 6-Thioinosine 5'-monophosphate in the cytosol. 6-thioinosine 5'-monophosphate:diphosphate (EC 2.4.2.8), no gene assigned.
- H2O + NAD + 6-Thioinosine 5'-monophosphate ⇌ NADH + H+ + 6-Thioxanthine 5'-monophosphate in the cytosol. 6-thioinosine 5'-monophosphate:NAD+ oxidoreductase (EC 1.1.1.205), no gene assigned.
- PRPP + 6-Methylmercaptopurine → PPi + 6-Methylthioinosine-5'-monophosphate in the cytosol. 6-methylthiopurine 5'-monophosphate ribonucleotide:diphosphate (EC 2.4.2.8), no gene assigned.
- PRPP + Thioguanine ⇌ PPi + 6-Thioguanosine monophosphate in the cytosol. 6-thioguanosine monophosphate:diphosphate (EC 2.4.2.8), no gene assigned.
- PPi + AMP + L-Glutamate + H+ + 6-Thioguanosine monophosphate → H2O + ATP + L-Glutamine + 6-Thioxanthine 5'-monophosphate in the cytosol. 6-thioxanthine 5'-monophosphate:L-glutamine amido-ligase (EC 6.3.5.2), no gene assigned.
- H2O + SN-38G → Glucuronate + SN-38 in the cytosol. SN38 glucuronide glucuronosohydrolase (EC 3.2.1.31), no gene assigned.

Subsystem: Drug metabolism - other enzymes